Fatty acid beta-oxidation in Aspergillus avenaceus

Class: Lipid metabolism. Proteins placed by automatic annotation (unreviewed entries).

Member: enoyl-CoA hydratase 2 (EC 4.2.1.119); (3R)-hydroxyacyl-CoA dehydrogenase (EC 1.1.1.n12). Genes: BDV25DRAFT_151467 (A0A5N6U1R2)
  a (3R)-3-hydroxyacyl-CoA = a (2E)-enoyl-CoA + H2O [RHEA:26526]
  a (3R)-3-hydroxyacyl-CoA + NAD(+) = a 3-oxoacyl-CoA + NADH + H(+) [RHEA:32711]
Other members. Genes: BDV25DRAFT_42672 (A0A5N6U3I2)
